A KEGG organism pathway
Organism: Paraglaciecola psychrophila (Prokaryotes > Bacteria > other Gammaproteobacteria > Paraglaciecola)
Projected from a reference pathway through KEGG orthologs, so not all of it need apply to this organism.

[Reaction sequence 1]
1. Phosphoenolpyruvate + CO2 => Oxaloacetate. Orthophosphate + Oxaloacetate <=> H2O + Phosphoenolpyruvate + CO2 (R00345, EC 4.1.1.31). Catalysed by phosphoenolpyruvate carboxylase: C427_4843.
2. Oxaloacetate => (S)-Malate. (S)-Malate + NAD+ <=> Oxaloacetate + NADH + H+ (R00342, EC 1.1.1.37). Catalysed by malate dehydrogenase: C427_5153.

[Reaction sequence 2 (genes listed for only part of it)]
1. CO2 + D-Ribulose 1,5-bisphosphate => 3-Phospho-D-glycerate. Reaction R00024. No gene is listed for this step.
2. 3-Phospho-D-glycerate => 3-Phospho-D-glyceroyl phosphate. ATP + 3-Phospho-D-glycerate <=> ADP + 3-Phospho-D-glyceroyl phosphate (R01512, EC 2.7.2.3). Catalysed by phosphoglycerate kinase: pgk (C427_1513).
3. 3-Phospho-D-glyceroyl phosphate => D-Glyceraldehyde 3-phosphate. D-Glyceraldehyde 3-phosphate + Orthophosphate + NAD+ <=> 3-Phospho-D-glyceroyl phosphate + NADH + H+ (R01061, EC 1.2.1.12). Catalysed by glyceraldehyde 3-phosphate dehydrogenase (phosphorylating): C427_1856, C427_1863.
4. D-Glyceraldehyde 3-phosphate <=> Glycerone phosphate (R01015, EC 5.3.1.1). Catalysed by triosephosphate isomerase (TIM): C427_3463.
5. D-Glyceraldehyde 3-phosphate + Glycerone phosphate => D-Fructose 1,6-bisphosphate. D-Fructose 1,6-bisphosphate <=> Glycerone phosphate + D-Glyceraldehyde 3-phosphate (R01068, EC 4.1.2.13). Catalysed by fructose-bisphosphate aldolase, class I: C427_1514.
6. D-Fructose 1,6-bisphosphate => D-Fructose 6-phosphate. D-Fructose 1,6-bisphosphate + H2O <=> D-Fructose 6-phosphate + Orthophosphate (R00762, EC 3.1.3.11). Catalysed by fructose-1,6-bisphosphatase I: C427_5274.
7. D-Fructose 6-phosphate + D-Glyceraldehyde 3-phosphate <=> D-Erythrose 4-phosphate + D-Xylulose 5-phosphate (R01067, EC 2.2.1.1). Catalysed by transketolase: C427_1511.
8. D-Erythrose 4-phosphate + Glycerone phosphate => Sedoheptulose 1,7-bisphosphate. Sedoheptulose 1,7-bisphosphate <=> Glycerone phosphate + D-Erythrose 4-phosphate (R01829, EC 4.1.2.13). Catalysed by fructose-bisphosphate aldolase, class I: C427_1514.
9. From the product of step 7: D-Erythrose 4-phosphate + D-Fructose 6-phosphate => Sedoheptulose 7-phosphate + D-Glyceraldehyde 3-phosphate. Sedoheptulose 7-phosphate + D-Glyceraldehyde 3-phosphate <=> D-Erythrose 4-phosphate + D-Fructose 6-phosphate (R08575, EC 2.2.1.2). Catalysed by transaldolase: C427_0715.
10. From the product of step 8: Sedoheptulose 1,7-bisphosphate => Sedoheptulose 7-phosphate. Reaction R01845. No gene is listed for this step.
11. Sedoheptulose 7-phosphate + D-Glyceraldehyde 3-phosphate <=> D-Ribose 5-phosphate + D-Xylulose 5-phosphate (R01641, EC 2.2.1.1). Catalysed by transketolase: C427_1511.
12. D-Ribose 5-phosphate <=> D-Ribulose 5-phosphate (R01056, EC 5.3.1.6). Catalysed by ribose 5-phosphate isomerase A: C427_0936.
13. From the product of step 11: D-Xylulose 5-phosphate => D-Ribulose 5-phosphate. D-Ribulose 5-phosphate <=> D-Xylulose 5-phosphate (R01529, EC 5.1.3.1). Catalysed by ribulose-phosphate 3-epimerase: C427_5046.
14. D-Ribulose 5-phosphate => D-Ribulose 1,5-bisphosphate. ATP + D-Ribulose 5-phosphate <=> ADP + D-Ribulose 1,5-bisphosphate (R01523, EC 2.7.1.19). Catalysed by phosphoribulokinase: C427_5493.

[Further reactions]
* Oxaloacetate => Phosphoenolpyruvate. ATP + Oxaloacetate <=> ADP + Phosphoenolpyruvate + CO2 (R00341, EC 4.1.1.49). Catalysed by phosphoenolpyruvate carboxykinase (ATP): pckA (C427_1242).
* (S)-Malate <=> Pyruvate + CO2. (S)-Malate + NADP+ <=> Pyruvate + CO2 + NADPH + H+ (R00216, EC 1.1.1.40). Catalysed by malate dehydrogenase (oxaloacetate-decarboxylating)(NADP+): C427_0232.

This pathway is Carbon fixation in photosynthetic organisms - Paraglaciecola psychrophila.
KEGG pathway gps00710
Class: Metabolism > Energy metabolism

[Modules complete in this genome]
* CAM (Crassulacean acid metabolism), dark (M00168)
